# Protein biosynthesis > organelle machinery > mitochondrial ribosome > small ribosomal subunit proteome > component mtRPS18

Organism: Oryza sativa ssp. japonica
Source: MapMan bin assignment (PLAZA 5.0)

Genes assigned to this bin (1):
- LOC4349032 (uncharacterized LOC4349032)

Identifier: 17.7.1.2.16
Parent bin: Protein biosynthesis > organelle machinery > mitochondrial ribosome > small ribosomal subunit proteome
